Organism: Priestia aryabhattai K13, genome GCF_002688605.1 (Bacilli); 2 of 18 orthologous groups of one pathway present.

- VirB4, Type IV secretion system ATPase VirB4 (COG3451): CR091_RS26165 (WP_099331416.1, 644 aa)
- VirD4, Type IV secretion/DNA transfer system ATPase VirD4/TraG/TraD (COG3505): CR091_RS26190 (WP_099331421.1, 873 aa)
Not found in this genome: VirB1 (COG6031), VirB2 (COG3838), VirB3 (COG3702), VirB5 (COG6032), VirB6 (COG3704), VirB7 (COG6033), VirB8 (COG3736), VirB9 (COG3504), VirB10 (COG2948), VirB11 (COG0630), VirD2 (COG3843), VirJ (COG3946), TraF (COG4959), TrbD (COG5268), TrbF (COG3701), TrbL (COG3846)

Pathway or system: Type IV secretion system.
